Gluconeogenesis in Methanofollis fontis

Class: Carbohydrate biosynthesis. Proteins placed by automatic annotation (unreviewed entries).

Member: fructose-bisphosphatase (EC 3.1.3.11). Genes: CUJ86_05105 (A0A483CTT8)
  beta-D-fructose 1,6-bisphosphate + H2O = beta-D-fructose 6-phosphate + phosphate [RHEA:11064]
Member: pyruvate, water dikinase (EC 2.7.9.2). Genes: CUJ86_10440 (A0A483CKT8)
  pyruvate + ATP + H2O = phosphoenolpyruvate + AMP + phosphate + 2 H(+) [RHEA:11364]
Member: triose-phosphate isomerase (EC 5.3.1.1). Genes: tpiA (CUJ86_07040, A0A483CW37)
  D-glyceraldehyde 3-phosphate = dihydroxyacetone phosphate [RHEA:18585]
